Pathway: Arginine and proline metabolism - Frondihabitans sp. PAMC 28766
KEGG pathway frp00330
Organism: Frondihabitans sp. PAMC 28766 (Prokaryotes > Bacteria > Actinomycetota > Frondihabitans)
The steps and any description are KEGG's general ones. This genome's genes are matched to them by orthology.
Class: Metabolism > Amino acid metabolism

[Proline biosynthesis, glutamate => proline (module M00015, complete in this genome)]
1) L-Glutamate => L-Glutamyl 5-phosphate. ATP + L-Glutamate <=> ADP + L-Glutamyl 5-phosphate (R00239, EC 2.7.2.11). Catalysed by glutamate 5-kinase: AX769_10220.
2) L-Glutamyl 5-phosphate => L-Glutamate 5-semialdehyde. L-Glutamate 5-semialdehyde + Orthophosphate + NADP+ <=> L-Glutamyl 5-phosphate + NADPH + H+ (R03313, EC 1.2.1.41). Catalysed by glutamate-5-semialdehyde dehydrogenase: AX769_10225.
3) L-Glutamate 5-semialdehyde <=> (S)-1-Pyrroline-5-carboxylate. L-Glutamate 5-semialdehyde <=> (S)-1-Pyrroline-5-carboxylate + H2O (R03314). Non-enzymatic.
4) (S)-1-Pyrroline-5-carboxylate <=> L-Proline. L-Proline + NADP+ <=> (S)-1-Pyrroline-5-carboxylate + NADPH + H+ (R01251, EC 1.5.1.2). Catalysed by pyrroline-5-carboxylate reductase: AX769_19275.

[Proline degradation, proline => glutamate (module M00970, complete in this genome)]
1) L-Proline => (S)-1-Pyrroline-5-carboxylate. L-Proline + Quinone <=> (S)-1-Pyrroline-5-carboxylate + Hydroquinone (R01253, EC 1.5.5.2). Catalysed by RHH-type transcriptional regulator, proline utilization regulon repressor / proline dehydrogenase / delta 1-pyrroline-5-carboxylate dehydrogenase: AX769_04735, AX769_06955.
2) (S)-1-Pyrroline-5-carboxylate <=> L-Glutamate 5-semialdehyde. L-Glutamate 5-semialdehyde <=> (S)-1-Pyrroline-5-carboxylate + H2O (R03314). Non-enzymatic.
3) L-Glutamate 5-semialdehyde => L-Glutamate. L-Glutamate 5-semialdehyde + NADP+ + H2O <=> L-Glutamate + NADPH + H+ (R13148, EC 1.2.1.88). Catalysed by RHH-type transcriptional regulator, proline utilization regulon repressor / proline dehydrogenase / delta 1-pyrroline-5-carboxylate dehydrogenase: AX769_04735, AX769_06955.

[Proline metabolism (module M00972, partly present)]
1) L-Ornithine <=> L-Glutamate 5-semialdehyde. L-Ornithine + 2-Oxoglutarate <=> L-Glutamate 5-semialdehyde + L-Glutamate (R00667, EC 2.6.1.13). Catalysed by ornithine--oxo-acid transaminase: rocD (AX769_04750).
2) L-Glutamate 5-semialdehyde <=> (S)-1-Pyrroline-5-carboxylate. L-Glutamate 5-semialdehyde <=> (S)-1-Pyrroline-5-carboxylate + H2O (R03314). Non-enzymatic.
3) (S)-1-Pyrroline-5-carboxylate <=> L-Proline. L-Proline + NAD+ <=> (S)-1-Pyrroline-5-carboxylate + NADH + H+ (R01248, EC 1.5.1.2). Catalysed by pyrroline-5-carboxylate reductase: AX769_19275. Alternatively: Reaction R01251 (AX769_19275), as in step 4 of module M00015.
4) L-Proline => (S)-1-Pyrroline-5-carboxylate. Reaction R01253 (AX769_04735, AX769_06955), as in step 1 of module M00970.

[Polyamine biosynthesis, arginine => ornithine => putrescine (module M00134, partly present)]
1) L-Arginine => L-Ornithine. L-Arginine + H2O <=> L-Ornithine + Urea (R00551, EC 3.5.3.1). Catalysed by arginase: AX769_14785. Alternatively: L-Arginine + 2 H2O <=> L-Ornithine + CO2 + 2 Ammonia (R13308, EC 3.5.3.27). Catalysed by arginine dihydrolase: AX769_04745.
2) L-Ornithine => Putrescine. Reaction R00670. No gene is listed for this step.

[Further reactions]
* N4-Acetylaminobutanal => 4-Acetamidobutanoate. N4-Acetylaminobutanal + NAD+ + H2O <=> 4-Acetamidobutanoate + NADH + H+ (R05050, EC 1.2.1.3). Catalysed by aldehyde dehydrogenase (NAD+): AX769_00265.
* 4-Guanidinobutanamide => 4-Guanidinobutanoate. 4-Guanidinobutanamide + H2O <=> 4-Guanidinobutanoate + Ammonia (R03180, EC 3.5.1.4). Catalysed by amidase: AX769_03180, AX769_14910.
* Agmatine => N-Carbamoylputrescine. Agmatine + H2O <=> N-Carbamoylputrescine + Ammonia (R01416, EC 3.5.3.12). Catalysed by agmatine deiminase: AX769_20560.
* Putrescine => 4-Aminobutyraldehyde. Putrescine + Oxygen + H2O <=> 4-Aminobutyraldehyde + Ammonia + Hydrogen peroxide (R01151, EC 1.4.3.10). Catalysed by putrescine oxidase: AX769_20540.
* 4-Aminobutyraldehyde => 4-Aminobutanoate. 4-Aminobutyraldehyde + NADP+ + H2O <=> 4-Aminobutanoate + NADPH + H+ (R01986, EC 1.2.1.3). Catalysed by aldehyde dehydrogenase (NAD+): AX769_00265.
* 4-Aminobutyraldehyde => 4-Aminobutanoate. 4-Aminobutyraldehyde + NAD+ + H2O <=> 4-Aminobutanoate + NADH + H+ (R02549, EC 1.2.1.3). Catalysed by aldehyde dehydrogenase (NAD+): AX769_00265.
* Putrescine => N-Acetylputrescine. Acetyl-CoA + Putrescine <=> CoA + N-Acetylputrescine (R01154, EC 2.3.1.57). Catalysed by diamine N-acetyltransferase: AX769_06425.
* Creatinine <=> Creatine. Creatinine + H2O <=> Creatine (R01884, EC 3.5.2.10). Catalysed by creatinine amidohydrolase: AX769_03140, AX769_17705.
* Creatinine => N-Methylhydantoin. Creatinine + H2O <=> N-Methylhydantoin + Ammonia (R02922, EC 3.5.4.21). Catalysed by cytosine/creatinine deaminase: AX769_19495.
* N-Methylhydantoin <=> N-Carbamoylsarcosine. ATP + N-Methylhydantoin + 2 H2O <=> ADP + Orthophosphate + N-Carbamoylsarcosine (R03187, EC 3.5.2.14). Catalysed by N-methylhydantoinase A: AX769_22095; N-methylhydantoinase B: AX769_22075.
* L-Glutamate 5-semialdehyde => L-Glutamate. L-Glutamate 5-semialdehyde + NAD+ + H2O <=> L-Glutamate + NADH + H+ (R00245, EC 1.2.1.88). Catalysed by RHH-type transcriptional regulator, proline utilization regulon repressor / proline dehydrogenase / delta 1-pyrroline-5-carboxylate dehydrogenase: AX769_04735, AX769_06955.
* (S)-1-Pyrroline-5-carboxylate => L-Glutamate. (S)-1-Pyrroline-5-carboxylate + NAD+ + 2 H2O <=> L-Glutamate + NADH + H+ (R00707, EC 1.2.1.88). Catalysed by RHH-type transcriptional regulator, proline utilization regulon repressor / proline dehydrogenase / delta 1-pyrroline-5-carboxylate dehydrogenase: AX769_04735, AX769_06955.
* L-1-Pyrroline-3-hydroxy-5-carboxylate => Hydroxyproline. Hydroxyproline + NAD+ <=> L-1-Pyrroline-3-hydroxy-5-carboxylate + NADH + H+ (R03291, EC 1.5.1.2). Catalysed by pyrroline-5-carboxylate reductase: AX769_19275.
* L-1-Pyrroline-3-hydroxy-5-carboxylate => Hydroxyproline. Hydroxyproline + NADP+ <=> L-1-Pyrroline-3-hydroxy-5-carboxylate + NADPH + H+ (R03293, EC 1.5.1.2). Catalysed by pyrroline-5-carboxylate reductase: AX769_19275.
* L-4-Hydroxyglutamate semialdehyde => L-erythro-4-Hydroxyglutamate. L-erythro-4-Hydroxyglutamate + NADH + H+ <=> L-4-Hydroxyglutamate semialdehyde + NAD+ + H2O (R05051, EC 1.2.1.88). Catalysed by RHH-type transcriptional regulator, proline utilization regulon repressor / proline dehydrogenase / delta 1-pyrroline-5-carboxylate dehydrogenase: AX769_04735, AX769_06955.
* L-erythro-4-Hydroxyglutamate => (4R)-4-Hydroxy-2-oxoglutarate. L-erythro-4-Hydroxyglutamate + 2-Oxoglutarate <=> (4R)-4-Hydroxy-2-oxoglutarate + L-Glutamate (R05052, EC 2.6.1.1). Catalysed by aspartate aminotransferase: AX769_14230.
* L-1-Pyrroline-3-hydroxy-5-carboxylate => L-erythro-4-Hydroxyglutamate. L-1-Pyrroline-3-hydroxy-5-carboxylate + NAD+ + 2 H2O <=> L-erythro-4-Hydroxyglutamate + NADH + H+ (R04444, EC 1.2.1.88). Catalysed by RHH-type transcriptional regulator, proline utilization regulon repressor / proline dehydrogenase / delta 1-pyrroline-5-carboxylate dehydrogenase: AX769_04735, AX769_06955.
* L-1-Pyrroline-3-hydroxy-5-carboxylate => L-erythro-4-Hydroxyglutamate. L-1-Pyrroline-3-hydroxy-5-carboxylate + NADP+ + 2 H2O <=> L-erythro-4-Hydroxyglutamate + NADPH + H+ (R04445, EC 1.2.1.88). Catalysed by RHH-type transcriptional regulator, proline utilization regulon repressor / proline dehydrogenase / delta 1-pyrroline-5-carboxylate dehydrogenase: AX769_04735, AX769_06955.
* Peptide => L-Proline. Peptide + H2O <=> L-Proline + Peptide (R00135, EC 3.4.11.5). Catalysed by proline iminopeptidase: AX769_16850, AX769_17720.

[Modules complete in this genome]
* Proline biosynthesis, glutamate => proline (M00015)
* Proline degradation, proline => glutamate (M00970)
